Pathway: Terpenoid backbone biosynthesis - Python bivittatus (Burmese python)
KEGG pathway pbi00900
Organism: Python bivittatus (Burmese python) (Eukaryotes > Animals > Reptiles > Squamata)
The steps and any description are KEGG's general ones. This genome's genes are matched to them by orthology.
Class: Metabolism > Metabolism of terpenoids and polyketides

Terpenoids, also known as isoprenoids, are a large class of natural products consisting of isoprene (C5) units. There are two biosynthetic pathways, the mevalonate pathway and the non-mevalonate pathway or the MEP/DOXP pathway, for the terpenoid building blocks: isopentenyl diphosphate (IPP) and dimethylallyl diphosphate (DMAPP). The action of prenyltransferases then generates higher-order building blocks: geranyl diphosphate (GPP), farsenyl diphosphate (FPP), and geranylgeranyl diphosphate (GGPP), which are the precursors of monoterpenoids (C10), sesquiterpenoids (C15), and diterpenoids (C20), respectively. Condensation of these building blocks gives rise to the precursors of sterols (C30) and carotenoids (C40). The MEP/DOXP pathway is absent in higher animals and fungi, but in green plants the MEP/DOXP and mevalonate pathways co-exist in separate cellular compartments. The MEP/DOXP pathway, operating in the plastids, is responsible for the formation of essential oil monoterpenes and linalyl acetate, some sesquiterpenes, diterpenes, and carotenoids and phytol. The mevalonate pathway, operating in the cytosol, gives rise to triterpenes, sterols, and most sesquiterpenes.

C5 isoprenoid biosynthesis, mevalonate pathway (module M00095, complete in this genome):
Step 1: Acetyl-CoA <=> Acetoacetyl-CoA. 2 Acetyl-CoA <=> CoA + Acetoacetyl-CoA (R00238, EC 2.3.1.9). Catalysed by acetyl-CoA C-acetyltransferase: ACAT2 (103056099), ACAT1 (103067641).
Step 2: Acetoacetyl-CoA + Acetyl-CoA => (S)-3-Hydroxy-3-methylglutaryl-CoA. (S)-3-Hydroxy-3-methylglutaryl-CoA + CoA <=> Acetyl-CoA + H2O + Acetoacetyl-CoA (R01978, EC 2.3.3.10). Catalysed by hydroxymethylglutaryl-CoA synthase: HMGCS2 (103052046), HMGCS1 (103057279).
Step 3: (S)-3-Hydroxy-3-methylglutaryl-CoA => (R)-Mevalonate. (R)-Mevalonate + CoA + 2 NADP+ <=> (S)-3-Hydroxy-3-methylglutaryl-CoA + 2 NADPH + 2 H+ (R02082, EC 1.1.1.34). Catalysed by hydroxymethylglutaryl-CoA reductase (NADPH): HMGCR (103059006).
Step 4: (R)-Mevalonate => (R)-5-Phosphomevalonate. ATP + (R)-Mevalonate <=> ADP + (R)-5-Phosphomevalonate (R02245, EC 2.7.1.36). Catalysed by mevalonate kinase: MVK (103058488).
Step 5: (R)-5-Phosphomevalonate => (R)-5-Diphosphomevalonate. ATP + (R)-5-Phosphomevalonate <=> ADP + (R)-5-Diphosphomevalonate (R03245, EC 2.7.4.2). Catalysed by phosphomevalonate kinase: PMVK (103061857).
Step 6: (R)-5-Diphosphomevalonate => Isopentenyl diphosphate. ATP + (R)-5-Diphosphomevalonate <=> ADP + Orthophosphate + Isopentenyl diphosphate + CO2 (R01121, EC 4.1.1.33). Catalysed by diphosphomevalonate decarboxylase: MVD (103052529).
Step 7: Isopentenyl diphosphate <=> Dimethylallyl diphosphate (R01123, EC 5.3.3.2). Catalysed by isopentenyl-diphosphate Delta-isomerase: IDI1 (103058764).

C10-C20 isoprenoid biosynthesis, non-plant eukaryotes (module M00367, complete in this genome):
Step 1: Dimethylallyl diphosphate + Isopentenyl diphosphate => Geranyl diphosphate. Dimethylallyl diphosphate + Isopentenyl diphosphate <=> Diphosphate + Geranyl diphosphate (R01658, EC 2.5.1.1). Catalysed by farnesyl diphosphate synthase: FDPS (103060467); geranylgeranyl diphosphate synthase, type III: GGPS1 (103064915).
Step 2: Geranyl diphosphate + Isopentenyl diphosphate => trans,trans-Farnesyl diphosphate. Geranyl diphosphate + Isopentenyl diphosphate <=> Diphosphate + trans,trans-Farnesyl diphosphate (R02003, EC 2.5.1.10). Catalysed by farnesyl diphosphate synthase: FDPS; geranylgeranyl diphosphate synthase, type III: GGPS1.
Step 3: trans,trans-Farnesyl diphosphate + Isopentenyl diphosphate => Geranylgeranyl diphosphate. trans,trans-Farnesyl diphosphate + Isopentenyl diphosphate <=> Diphosphate + Geranylgeranyl diphosphate (R02061, EC 2.5.1.29). Catalysed by geranylgeranyl diphosphate synthase, type III: GGPS1.

Further reactions:
* Isopentenyl phosphate => Isopentenyl diphosphate. ATP + Isopentenyl phosphate <=> ADP + Isopentenyl diphosphate (R10093, EC 2.7.4.26). Catalysed by isopentenyl phosphate kinase: 103049702.
* trans,trans-Farnesyl diphosphate => ditrans,polycis-Polyprenyl diphosphate. trans,trans-Farnesyl diphosphate + n Isopentenyl diphosphate <=> ditrans,polycis-Polyprenyl diphosphate + n Diphosphate (R05556, EC 2.5.1.87). Catalysed by ditrans,polycis-polyprenyl diphosphate synthase: DHDDS (103067643); dehydrodolichyl diphosphate syntase complex subunit NUS1: NUS1 (103054739).
* trans,trans-Farnesyl diphosphate => all-trans-Decaprenyl diphosphate. trans,trans-Farnesyl diphosphate + 7 Isopentenyl diphosphate <=> all-trans-Decaprenyl diphosphate + 7 Diphosphate (R09249, EC 2.5.1.91). Catalysed by decaprenyl-diphosphate synthase subunit 1: PDSS1 (103059383); decaprenyl-diphosphate synthase subunit 2: PDSS2 (103065794).
* trans,trans-Farnesyl diphosphate => S-Farnesyl protein. trans,trans-Farnesyl diphosphate + Protein-cysteine <=> S-Farnesyl protein + Diphosphate (R09844, EC 2.5.1.58). Catalysed by protein farnesyltransferase subunit beta: FNTB (103049019); protein farnesyltransferase/geranylgeranyltransferase type-1 subunit alpha: FNTA (103051193).
* S-Farnesyl protein => Protein C-terminal S-farnesyl-L-cysteine. S-Farnesyl protein + H2O <=> Protein C-terminal S-farnesyl-L-cysteine + Peptide (R09845, EC 3.4.24.84). Catalysed by STE24 endopeptidase: ZMPSTE24 (103067619); intramembrane prenyl-peptidase: RCE1 (103057848).
* Protein C-terminal S-farnesyl-L-cysteine => Protein C-terminal S-farnesyl-L-cysteine methyl ester. S-Adenosyl-L-methionine + Protein C-terminal S-farnesyl-L-cysteine <=> S-Adenosyl-L-homocysteine + Protein C-terminal S-farnesyl-L-cysteine methyl ester (R04496, EC 2.1.1.100). Catalysed by protein-S-isoprenylcysteine O-methyltransferase: ICMT (103060255).
* Farnesylcysteine => 2-trans,6-trans-Farnesal. Farnesylcysteine + Oxygen + H2O <=> 2-trans,6-trans-Farnesal + L-Cysteine + Hydrogen peroxide (R09562, EC 1.8.3.5, 1.8.3.6). Catalysed by prenylcysteine oxidase / farnesylcysteine lyase: PCYOX1 (103055758).

Modules complete in this genome:
* C10-C20 isoprenoid biosynthesis, non-plant eukaryotes (M00367)
* C5 isoprenoid biosynthesis, mevalonate pathway (M00095)
